Organism: Caballeronia arationis. Proteins placed by automatic annotation (unreviewed entries).

Sub-pathway: L-tryptophan from chorismate
Step 1 of 5: anthranilate synthase (EC 4.1.3.27). Genes: trpE (SAMN05446927_3627, A0A7Z7I7J4)
  chorismate + L-glutamine = anthranilate + pyruvate + L-glutamate + H(+) [RHEA:21732]
Step 2 of 5: anthranilate phosphoribosyltransferase (EC 2.4.2.18). Genes: trpD (SAMN05446927_3625, A0A7Z7I820)
  N-(5-phospho-beta-D-ribosyl)anthranilate + diphosphate = 5-phospho-alpha-D-ribose 1-diphosphate + anthranilate [RHEA:11768]
Step 3 of 5: phosphoribosylanthranilate isomerase (EC 5.3.1.24). Genes: trpF (SAMN05446927_2489, A0A7Z7N236)
  N-(5-phospho-beta-D-ribosyl)anthranilate = 1-(2-carboxyphenylamino)-1-deoxy-D-ribulose 5-phosphate [RHEA:21540]
Step 4 of 5: indole-3-glycerol-phosphate synthase (EC 4.1.1.48). Genes: trpC (SAMN05446927_3624, A0A7Z7I6Y1)
  1-(2-carboxyphenylamino)-1-deoxy-D-ribulose 5-phosphate + H(+) = (1S,2R)-1-C-(indol-3-yl)glycerol 3-phosphate + CO2 + H2O [RHEA:23476]
Step 5 of 5: tryptophan synthase (EC 4.2.1.20). Genes: trpA (SAMN05446927_2492, A0A7Z7I514), trpB (SAMN05446927_2490, A0A7Z7N2T6)
  (1S,2R)-1-C-(indol-3-yl)glycerol 3-phosphate + L-serine = D-glyceraldehyde 3-phosphate + L-tryptophan + H2O [RHEA:10532]

Pathway: L-tryptophan biosynthesis (amino-acid biosynthesis) in Caballeronia arationis.
